Transport, Outer Membrane in Arcobacter nitrofigilis DSM 7299
Subsystem of EMBL GEMs Arcobacter nitrofigilis DSM 7299, a genome-scale metabolic model of Arcobacter nitrofigilis DSM 7299. It holds 19 reactions and 9 genes.
The model file names no subsystems; reactions are grouped by the subsystem or pathway that their identifiers have in BiGG, VMH, KEGG or MetaCyc, so a group may be only a fragment of its pathway.

1. 3-methylbutanoic acid transport via diffusion (extracellular to periplasm) (3MBtex)
   3-Methylbutanoic acid [extracellular space] ⇌ 3-Methylbutanoic acid [periplasm]
   Genes: WP_013134555.1

2. 3OXOADPt LPAREN ex RPAREN (3OXOADPt_ex)
   3-Oxoadipate [extracellular space] ⇌ 3-Oxoadipate [periplasm]

3. 4-hydroxybenzaldehyde transport via diffusion (extracellular to periplasm) (4HBALDtex)
   4-Hydroxybenzaldehyde [extracellular space] ⇌ 4-Hydroxybenzaldehyde [periplasm]
   Genes: WP_013134555.1

4. Arsenate transporter (extracellular to periplasm) (ASO4tex)
   Arsenate [extracellular space] ⇌ Arsenate [periplasm]
   Genes: WP_013134555.1

5. Benzaldehyde transport via diffusion (Extra-organism to periplasm) (BZALtex)
   Benzaldehyde [periplasm] ⇌ Benzaldehyde [extracellular space]
   Genes: WP_013134555.1

6. Fatty acid (dodecanoate) transport via facilitated irreversible diffusion (extracellular to periplasm) (DDCAtexi)
   Dodecanoate (n-C12:0) [extracellular space] → Dodecanoate (n-C12:0) [periplasm]

7. Fe-enterobactin transport via ton system (extracellular) (FEENTERtonex)
   Fe-enterobactin [extracellular space] + H+ [periplasm] → H+ [cytosol] + Fe-enterobactin [periplasm]

8. Guanine transport via diffusion (extracellular to periplasm) (GUAtex)
   Guanine [extracellular space] ⇌ Guanine [periplasm]
   Genes: WP_013134555.1

9. Bicarbonate transport via diffusion (extracellular to periplasm) (HCO3tex)
   Bicarbonate [extracellular space] ⇌ Bicarbonate [periplasm]

10. Isobutyrate transport via diffusion (extracellular to periplasm) (IBTtex)
   Isobutyrate [extracellular space] ⇌ Isobutyrate [periplasm]
   Genes: WP_013134555.1

11. KDO(2)-lipid IV A transport via vector (periplasm to extracellular) (K2L4Atex)
   KDO(2)-lipid IV(A) [periplasm] → KDO(2)-lipid IV(A) [extracellular space]

12. Oxalate:Formate antiporter (extracellular to periplasm) (OXFOtex)
   Oxalate [extracellular space] ⇌ Oxalate [periplasm]
   Genes: WP_013134555.1

13. Protoheme transport irreversible out via diffusion (periplasm to extracellular) (PHEMEtiex)
   Protoheme [periplasm] → Protoheme [extracellular space]

14. Salmochelin S4 Fe III transport via ton system extracellular (SALCHS4FEtonex)
   H+ [periplasm] + Salmochelin-S4-Fe-III [extracellular space] → H+ [cytosol] + Salmochelin-S4-Fe-III [periplasm]
   Genes: (WP_013134341.1 and WP_013134373.1 and WP_013136135.1 and WP_013136136.1) or (WP_013134345.1 and WP_013134373.1 and WP_013136135.1 and WP_013136136.1)

15. Toluene  outer membrane porin transport (TOLtex)
   Toluene [extracellular space] ⇌ Toluene [periplasm]
   Genes: WP_013134555.1

16. Novobiocin transport via diffusion (extracellular to periplasm) (NOVBCNtex)
   Novobiocin [extracellular space] ⇌ Novobiocin [periplasm]
   Genes: none (spontaneous)

17. Novobiocin transport via TolC system (NOVBCNtpp)
   H+ [periplasm] + Novobiocin [periplasm] → H+ [cytosol] + Novobiocin [extracellular space]
   Genes: WP_013136379.1 and WP_013136872.1 and WP_013136873.1

18. Rifampin transport via diffusion (extracellular to periplasm) (RFAMPtex)
   Rifampin [extracellular space] ⇌ Rifampin [periplasm]
   Genes: none (spontaneous)

19. Rifampin transport via TolC system (RFAMPtpp)
   H+ [periplasm] + Rifampin [periplasm] → H+ [cytosol] + Rifampin [extracellular space]
   Genes: WP_013136379.1 and WP_013136872.1 and WP_013136873.1